Pathway: Chloroalkane and chloroalkene degradation - Actinobacillus indolicus
KEGG pathway aio00625
Organism: Actinobacillus indolicus (Prokaryotes > Bacteria > other Gammaproteobacteria > Actinobacillus)
Genes are placed on KEGG's reference pathway by orthology. The organism may not use every step.
Class: Metabolism > Xenobiotics biodegradation and metabolism

[Reactions]
* trans-3-Chloro-2-propene-1-ol => trans-3-Chloroallyl aldehyde. trans-3-Chloro-2-propene-1-ol + NAD+ <=> trans-3-Chloroallyl aldehyde + NADH + H+ (R05233, EC 1.1.1.1). Catalysed by acetaldehyde dehydrogenase / alcohol dehydrogenase: adhE (EXH44_06530).
* cis-3-Chloro-2-propene-1-ol => cis-3-Chloroallyl aldehyde. cis-3-Chloro-2-propene-1-ol + NAD+ <=> cis-3-Chloroallyl aldehyde + NADH + H+ (R05234, EC 1.1.1.1). Catalysed by acetaldehyde dehydrogenase / alcohol dehydrogenase: adhE.
